Ubiquinone and other terpenoid-quinone biosynthesis in Paraburkholderia fungorum
Subsystem of Paraburkholderia_fungorum_MAG_03_testmultiplegenomes (TheMEMOLab/SalmonMicrobialGenomeAtlas_SMGA), a genome-scale metabolic model of Paraburkholderia fungorum. It holds 15 reactions and 25 genes.
The model file names no subsystems; reactions are grouped by the subsystem or pathway that their identifiers have in BiGG, VMH, KEGG or MetaCyc, so a group may be only a fragment of its pathway.

1. L tyrosine 2 oxoglutarate aminotransferase (R_rxn00527), EC 2.6.1.1, 2.6.1.5, 2.6.1.57
   2-Oxoglutarate + L-Tyrosine <=> L-Glutamate + 3-(4-Hydroxyphenyl)pyruvate  (cytosol)
   Genes: (Paraburkholderia_fungorum_MAG_03__testmultiplegenomes.RAST.CDS.3504 or Paraburkholderia_fungorum_MAG_03__testmultiplegenomes.RAST.CDS.4577) or Paraburkholderia_fungorum_MAG_03__testmultiplegenomes.RAST.CDS.4577 or Paraburkholderia_fungorum_MAG_03__testmultiplegenomes.RAST.CDS.4577 or (Paraburkholderia_fungorum_MAG_03__testmultiplegenomes.RAST.CDS.2017 or Paraburkholderia_fungorum_MAG_03__testmultiplegenomes.RAST.CDS.5795 or Paraburkholderia_fungorum_MAG_03__testmultiplegenomes.RAST.CDS.1300 or Paraburkholderia_fungorum_MAG_03__testmultiplegenomes.RAST.CDS.4577 or Paraburkholderia_fungorum_MAG_03__testmultiplegenomes.RAST.CDS.606 or Paraburkholderia_fungorum_MAG_03__testmultiplegenomes.RAST.CDS.1245 or Paraburkholderia_fungorum_MAG_03__testmultiplegenomes.RAST.CDS.5888 or Paraburkholderia_fungorum_MAG_03__testmultiplegenomes.RAST.CDS.4465 or Paraburkholderia_fungorum_MAG_03__testmultiplegenomes.RAST.CDS.1921 or Paraburkholderia_fungorum_MAG_03__testmultiplegenomes.RAST.CDS.3467 or Paraburkholderia_fungorum_MAG_03__testmultiplegenomes.RAST.CDS.2289) or ((Paraburkholderia_fungorum_MAG_03__testmultiplegenomes.RAST.CDS.3327 or Paraburkholderia_fungorum_MAG_03__testmultiplegenomes.RAST.CDS.4926) and Paraburkholderia_fungorum_MAG_03__testmultiplegenomes.RAST.CDS.3690)

2. 4 Hydroxyphenylpyruvate oxygen oxidoreductase hydroxylating decarboxylating (R_rxn01827), EC 1.13.11.27
   O2 + 3-(4-Hydroxyphenyl)pyruvate => CO2 + Homogentisate  (cytosol)
   Genes: Paraburkholderia_fungorum_MAG_03__testmultiplegenomes.RAST.CDS.6526 or Paraburkholderia_fungorum_MAG_03__testmultiplegenomes.RAST.CDS.3864 or Paraburkholderia_fungorum_MAG_03__testmultiplegenomes.RAST.CDS.4777

3. chorismate pyruvate lyase 4 hydroxybenzoate forming (R_rxn00966), EC 4.1.3.40
   Chorismate => Pyruvate + 4-Hydroxybenzoate  (cytosol)
   Genes: Paraburkholderia_fungorum_MAG_03__testmultiplegenomes.RAST.CDS.4858

4. all trans octaprenyl diphosphate 4 hydroxybenzoate 3 octaprenyltransferase (R_rxn03893), EC 2.5.1.-, 2.5.1.39
   4-Hydroxybenzoate + All-trans-Octaprenyl diphosphate => H+ + Diphosphate + 3-Octaprenyl-4-hydroxybenzoate  (cytosol)
   Genes: Paraburkholderia_fungorum_MAG_03__testmultiplegenomes.RAST.CDS.812

5. 3 octaprenyl 4 hydroxybenzoate carboxy lyase (R_rxn03393), EC 4.1.1.-
   H+ + 3-Octaprenyl-4-hydroxybenzoate => CO2 + 2-Octaprenylphenol  (cytosol)
   Genes: Paraburkholderia_fungorum_MAG_03__testmultiplegenomes.RAST.CDS.6319

6. R04987 (R_rxn03394), EC 1.14.13.-
   H+ + O2 + NADPH + 2-Octaprenylphenol => H2O + NADP+ + 2-Octaprenyl-6-hydroxyphenol  (cytosol)
   Genes: Paraburkholderia_fungorum_MAG_03__testmultiplegenomes.RAST.CDS.4511 or Paraburkholderia_fungorum_MAG_03__testmultiplegenomes.RAST.CDS.3380

7. S adenosyl L methionine 3 all trans octaprenylbenzene 1 2 diol 2 O methyltransferase (R_rxn03395), EC 2.1.1.222
   S-Adenosyl-L-methionine + 2-Octaprenyl-6-hydroxyphenol <=> H+ + S-Adenosyl-L-homocysteine + 2-Octaprenyl-6-methoxyphenol  (cytosol)
   Genes: Paraburkholderia_fungorum_MAG_03__testmultiplegenomes.RAST.CDS.3683 or Paraburkholderia_fungorum_MAG_03__testmultiplegenomes.RAST.CDS.3683

8. R04989 (R_rxn03396), EC 1.14.13.-
   O2 + NADPH + 2-Octaprenyl-6-methoxyphenol => H2O + H+ + NADP+ + 2-Octaprenyl-6-methoxy-1,4-benzoquinone  (cytosol)
   Genes: Paraburkholderia_fungorum_MAG_03__testmultiplegenomes.RAST.CDS.4693

9. R_rxn03397, EC 2.1.1.201
   S-Adenosyl-L-methionine + 2-Octaprenyl-6-methoxy-1,4-benzoquinone => H+ + S-Adenosyl-L-homocysteine + 2-Octaprenyl-3-methyl-6-methoxy-1,4-benzoquinone  (cytosol)
   Genes: unknown gene

10. 2 Octaprenyl 3 methyl 6 methoxy 1 4 benzoquinone NADPH2 oxygen oxidoreductase (R_rxn04139), EC 1.14.13.-
   H+ + O2 + NADPH + 2-Octaprenyl-3-methyl-6-methoxy-1,4-benzoquinone => H2O + NADP+ + ocmhmxbq  (cytosol)
   Genes: unknown gene

11. R05614 (R_rxn11946), EC 2.1.1.64
   S-Adenosyl-L-methionine + ocmhmxbq <=> H+ + S-Adenosyl-L-homocysteine + Ubiquinone-8  (cytosol)
   Genes: Paraburkholderia_fungorum_MAG_03__testmultiplegenomes.RAST.CDS.3683 or Paraburkholderia_fungorum_MAG_03__testmultiplegenomes.RAST.CDS.3683

12. solanesyl diphosphate 4 hydroxybenzoate nonaprenyltransferase (R_rxn05034), EC 2.5.1.39
   4-Hydroxybenzoate + atnodp => H+ + Diphosphate + nprnlhb  (cytosol)
   Genes: Paraburkholderia_fungorum_MAG_03__testmultiplegenomes.RAST.CDS.812

13. chorismate hydroxymutase (R_rxn01258), EC 5.4.4.2, 5.4.99.6
   Chorismate => Isochorismate  (cytosol)
   Genes: unknown gene

14. 1R 6R 6 hydroxy 2 succinylcyclohexa 2 4 diene 1 carboxylate hydrolyase 2 succinylbenzoate forming (R_rxn02832), EC 4.2.1.113
   2-Succinyl-6-hydroxy-2,4-cyclohexadiene-1-carboxylate => H2O + O-Succinylbenzoate  (cytosol)
   Genes: unknown gene

15. O Succinylbenzoate CoA ligase AMP forming (R_rxn02831), EC 6.2.1.26
   ATP + CoA + O-Succinylbenzoate => H+ + Diphosphate + AMP + O-Succinylbenzoyl-CoA  (cytosol)
   Genes: unknown gene

Genes: Paraburkholderia_fungorum_MAG_03__testmultiplegenomes.RAST.CDS.3504, Paraburkholderia_fungorum_MAG_03__testmultiplegenomes.RAST.CDS.4577, Paraburkholderia_fungorum_MAG_03__testmultiplegenomes.RAST.CDS.2017, Paraburkholderia_fungorum_MAG_03__testmultiplegenomes.RAST.CDS.5795, Paraburkholderia_fungorum_MAG_03__testmultiplegenomes.RAST.CDS.1300, Paraburkholderia_fungorum_MAG_03__testmultiplegenomes.RAST.CDS.606, Paraburkholderia_fungorum_MAG_03__testmultiplegenomes.RAST.CDS.1245, Paraburkholderia_fungorum_MAG_03__testmultiplegenomes.RAST.CDS.5888, Paraburkholderia_fungorum_MAG_03__testmultiplegenomes.RAST.CDS.4465, Paraburkholderia_fungorum_MAG_03__testmultiplegenomes.RAST.CDS.1921, Paraburkholderia_fungorum_MAG_03__testmultiplegenomes.RAST.CDS.3467, Paraburkholderia_fungorum_MAG_03__testmultiplegenomes.RAST.CDS.2289, Paraburkholderia_fungorum_MAG_03__testmultiplegenomes.RAST.CDS.3327, Paraburkholderia_fungorum_MAG_03__testmultiplegenomes.RAST.CDS.4926, Paraburkholderia_fungorum_MAG_03__testmultiplegenomes.RAST.CDS.3690, Paraburkholderia_fungorum_MAG_03__testmultiplegenomes.RAST.CDS.4858, Paraburkholderia_fungorum_MAG_03__testmultiplegenomes.RAST.CDS.6526, Paraburkholderia_fungorum_MAG_03__testmultiplegenomes.RAST.CDS.3864, Paraburkholderia_fungorum_MAG_03__testmultiplegenomes.RAST.CDS.4777, Paraburkholderia_fungorum_MAG_03__testmultiplegenomes.RAST.CDS.6319, Paraburkholderia_fungorum_MAG_03__testmultiplegenomes.RAST.CDS.4511, Paraburkholderia_fungorum_MAG_03__testmultiplegenomes.RAST.CDS.3380, Paraburkholderia_fungorum_MAG_03__testmultiplegenomes.RAST.CDS.3683, Paraburkholderia_fungorum_MAG_03__testmultiplegenomes.RAST.CDS.4693, Paraburkholderia_fungorum_MAG_03__testmultiplegenomes.RAST.CDS.812